Organism: Galdieria sulphuraria
Source: MapMan bin assignment (Mercator4 X4, Ensembl Plants 39)

Genes assigned to this bin (1):
- Gasu_39350 (uncharacterized protein)

MapMan bin: RNA processing > RNA modification > rRNA/tRNA methylation > TRM10 tRNA guanosine-methyltransferase
Identifier: 16.7.7.16
Parent bin: RNA processing > RNA modification > rRNA/tRNA methylation
